Organism: Moraxella bovoculi 237. Proteins placed by automatic annotation (unreviewed entries).

Sub-pathway: D-glyceraldehyde 3-phosphate and glycerone phosphate from D-glucose
Step 2 of 4: glucose-6-phosphate isomerase (EC 5.3.1.9). Genes: pgi (MBO_08596, A0A066UAM3)
  alpha-D-glucose 6-phosphate = beta-D-fructose 6-phosphate [RHEA:11816]
Step 4 of 4: fructose-bisphosphate aldolase (EC 4.1.2.13). Genes: MBO_01690 (A0A066UEM3)
  beta-D-fructose 1,6-bisphosphate = D-glyceraldehyde 3-phosphate + dihydroxyacetone phosphate [RHEA:14729]

Sub-pathway: D-glyceraldehyde 3-phosphate from glycerone phosphate
Step 1 of 1: triose-phosphate isomerase (EC 5.3.1.1). Genes: tpiA (MBO_09693, A0A066UJR1)
  D-glyceraldehyde 3-phosphate = dihydroxyacetone phosphate [RHEA:18585]

Sub-pathway: pyruvate from D-glyceraldehyde 3-phosphate
Step 2 of 5: phosphoglycerate kinase (EC 2.7.2.3). Genes: pgk (MBO_01680, A0A066UNY3)
  (2R)-3-phosphoglycerate + ATP = (2R)-3-phospho-glyceroyl phosphate + ADP [RHEA:14801]
Step 3 of 5: phosphoglycerate mutase (2,3-diphosphoglycerate-dependent) (EC 5.4.2.11); phosphoglycerate mutase (2,3-diphosphoglycerate-independent) (EC 5.4.2.12). Genes: gpmI (MBO_02390, A0A066UEZ5)
  (2R)-2-phosphoglycerate = (2R)-3-phosphoglycerate [RHEA:15901]
Step 4 of 5: phosphopyruvate hydratase (EC 4.2.1.11). Genes: eno (MBO_06918, A0A066UKL8)
  (2R)-2-phosphoglycerate = phosphoenolpyruvate + H2O [RHEA:10164]

Pathway: glycolysis (carbohydrate degradation) in Moraxella bovoculi 237.
